# Methane metabolism - Nitrobacter vulgaris MLSD-S22
KEGG pathway nvb00680
Organism: Nitrobacter vulgaris MLSD-S22
Genes are placed on KEGG's reference pathway by orthology. The organism may not use every step.
Only part of this genome's gene assignments is listed here.
Class: Metabolism > Energy metabolism

[Reactions]
Acetate <=> Acetyl-CoA. ATP + Acetate + CoA <=> AMP + Diphosphate + Acetyl-CoA (R00235, EC 6.2.1.1). Catalysed by acetyl-CoA synthetase: acs (ACS5HD_06960).
D-Fructose 6-phosphate => D-Fructose 1,6-bisphosphate. ATP + D-Fructose 6-phosphate <=> ADP + D-Fructose 1,6-bisphosphate (R00756, EC 2.7.1.11). Catalysed by ATP-dependent phosphofructokinase / diphosphate-dependent phosphofructokinase: ACS5HD_18340.
O-Phospho-L-serine => L-Serine. O-Phospho-L-serine + H2O <=> L-Serine + Orthophosphate (R00582, EC 3.1.3.3). Catalysed by phosphoserine phosphatase: serB (ACS5HD_18035).
